L-lysine degradation via saccharopine pathway in Turicimonas muris

Class: Amino-acid degradation. Proteins placed by automatic annotation (unreviewed entries).

Sub-pathway: glutaryl-CoA from L-lysine
Step 6 of 6: dihydrolipoyllysine-residue succinyltransferase (EC 2.3.1.61). Genes: ADH67_03215 (A0A227KS73)
  N(6)-[(R)-dihydrolipoyl]-L-lysyl-[protein] + succinyl-CoA = N(6)-[(R)-S(8)-succinyldihydrolipoyl]-L-lysyl-[protein] + CoA [RHEA:15213]
